Ubiquinone and other terpenoid-quinone biosynthesis - Selenomonas sputigena
KEGG pathway ssg00130
Organism: Selenomonas sputigena (Prokaryotes > Bacteria > other Bacillota > Selenomonas)
Genes are placed on KEGG's reference pathway by orthology. The organism may not use every step.
Class: Metabolism > Metabolism of cofactors and vitamins

Ubiquinone (UQ), also called coenzyme Q, and plastoquinone (PQ) are electron carriers in oxidative phosphorylation and photosynthesis, respectively. The quinoid nucleus of ubiquinone is derived from the shikimate pathway; 4-hydroxybenzoate is directly formed from chorismate in bacteria, while it can be formed from either chorismate or tyrosine in yeast. The following biosynthesis of terpenoid moiety involves reactions of prenylation, decarboxylation, and three hydroxylations alternating with three methylations. The order of these reactions are somewhat different between bacteria and yeast. Phylloquinone (vitamin K1), menaquinone (vitamin K2), and tocopherol (vitamin E) are fat-soluble vitamins. Phylloquinone is a compound present in all photosynthetic plants serving as a cofactor for photosystem I-mediated electron transport. Menaquinone is an obligatory component of the electron-transfer pathway in bacteria.

Menaquinone biosynthesis, modified futalosine pathway (module M00931, partly present):
(1) Chorismate => 3-[(1-Carboxyvinyl)oxy]benzoate. Chorismate <=> 3-[(1-Carboxyvinyl)oxy]benzoate + H2O (R10666, EC 4.2.1.151). Catalysed by chorismate dehydratase: Selsp_0023.
(2) 3-[(1-Carboxyvinyl)oxy]benzoate => 6-Amino-6-deoxyfutalosine. S-Adenosyl-L-methionine + 3-[(1-Carboxyvinyl)oxy]benzoate + H2O <=> 6-Amino-6-deoxyfutalosine + L-Methionine + HCO3- (R10667, EC 2.5.1.120). Catalysed by aminodeoxyfutalosine synthase: Selsp_0312, Selsp_2220.
(3) 6-Amino-6-deoxyfutalosine => Dehypoxanthine futalosine. Reaction R10668. No gene is listed for this step.
(4) Dehypoxanthine futalosine => Cyclic dehypoxanthine futalosine. Dehypoxanthine futalosine + S-Adenosyl-L-methionine <=> Cyclic dehypoxanthine futalosine + 5'-Deoxyadenosine + L-Methionine (R08588, EC 1.21.98.1). Catalysed by cyclic dehypoxanthinyl futalosine synthase: Selsp_2219.
(5) Cyclic dehypoxanthine futalosine => 1,4-Dihydroxy-6-naphthoate. Reaction R08589. No gene is listed for this step.

Further reactions:
- 4-Hydroxybenzoate + all-trans-Polyprenyl diphosphate => 4-Hydroxy-3-polyprenylbenzoate. all-trans-Polyprenyl diphosphate + 4-Hydroxybenzoate <=> 4-Hydroxy-3-polyprenylbenzoate + Diphosphate (R05000, EC 2.5.1.39). Catalysed by 4-hydroxybenzoate polyprenyltransferase: Selsp_0834.
- 4-Hydroxy-3-polyprenylbenzoate => 2-Polyprenylphenol. 2-Polyprenylphenol + CO2 <=> 4-Hydroxy-3-polyprenylbenzoate (R04985, EC 4.1.1.98). Catalysed by 4-hydroxy-3-polyprenylbenzoate decarboxylase: Selsp_0833; flavin prenyltransferase: Selsp_0946.
